Protein glycosylation in Lysinibacter cavernae

Class: Protein modification. Proteins placed by automatic annotation (unreviewed entries).

Other members. Genes: FHX76_002884 (A0A7X5TUU7)
